# Pentose and glucuronate interconversions - Myxococcus fulvus
KEGG pathway mfb00040
Organism: Myxococcus fulvus (Prokaryotes > Bacteria > Myxococcota > Myxococcus)
Derived from the reference map by orthology, which does not show that the pathway is active here.
Class: Metabolism > Carbohydrate metabolism

## Reactions
  UDP-glucose <=> UDP-glucuronate. UDP-glucose + H2O + 2 NAD+ <=> UDP-glucuronate + 2 NADH + 2 H+ (R00286, EC 1.1.1.22). Catalysed by UDPglucose 6-dehydrogenase: MFUL124B02_06170.
  Xylitol <=> D-Xylulose. Xylitol + NAD+ <=> D-Xylulose + NADH + H+ (R01896, EC 1.1.1.14). Catalysed by L-iditol 2-dehydrogenase: MFUL124B02_00195.
  D-Xylulose <=> D-Xylulose 5-phosphate. ATP + D-Xylulose <=> ADP + D-Xylulose 5-phosphate (R01639, EC 2.7.1.17). Catalysed by xylulokinase: MFUL124B02_18075.
  D-Glucose 1-phosphate => UDP-glucose. UTP + D-Glucose 1-phosphate <=> Diphosphate + UDP-glucose (R00289, EC 2.7.7.9). Catalysed by UTP--glucose-1-phosphate uridylyltransferase: MFUL124B02_07985.
  2,5-Dioxopentanoate => 2-Oxoglutarate. 2,5-Dioxopentanoate + NADP+ + H2O <=> 2-Oxoglutarate + NADPH + H+ (R00264, EC 1.2.1.26). Catalysed by 2,5-dioxopentanoate dehydrogenase: MFUL124B02_04430.
  D-Ribulose 5-phosphate <=> D-Xylulose 5-phosphate (R01529, EC 5.1.3.1). Catalysed by ribulose-phosphate 3-epimerase: MFUL124B02_36505.
  D-Ribulose 1-phosphate <=> Glycerone phosphate + Glycolaldehyde (R12696, EC 4.1.2.17). Catalysed by L-fuculose-phosphate aldolase: MFUL124B02_36990.
